Organism: Citrus clementina
Source: MapMan bin assignment (PLAZA 5.0)

Genes assigned to this bin (3):
- Ciclev10006850m.g
- LOC18039804 (GDP-L-galactose phosphorylase 1)
- LOC18055221 (GDP-L-galactose phosphorylase 2)

MapMan bin: Redox homeostasis > ascorbate-based redox regulation > ascorbate metabolism > L-galactose biosynthesis pathway > GDP-L-galactose phosphorylase (VTC2/5)
Identifier: 10.5.6.1.5
Parent bin: Redox homeostasis > ascorbate-based redox regulation > ascorbate metabolism > L-galactose biosynthesis pathway
